A KEGG organism pathway
Organism: Staphylococcus pseudintermedius HKU10-03 (Prokaryotes > Bacteria > Bacilli > Staphylococcus)
The steps and any description are KEGG's general ones. This genome's genes are matched to them by orthology.

[Genes]
- SPSINT_0694: Sialidase [K01186; EC 3.2.1.18]
- SPSINT_2247: Beta-galactosidase [K01190; EC 3.2.1.23]
- SPSINT_2335: Beta-hexosaminidase [K12373; EC 3.2.1.52]
- SPSINT_0597: Bifunctional autolysin Atl / N-acetylmuramoyl-L-alanine amidase / Endo-beta-N-acetylglucosaminidase [K23989; EC 3.2.1.96]
- SPSINT_0746: Bifunctional autolysin Atl / N-acetylmuramoyl-L-alanine amidase/endo-beta-N-acetylglucosaminidase [K13714; EC 3.5.1.28, 3.2.1.96]

The pathway described above: Other glycan degradation - Staphylococcus pseudintermedius HKU10-03
KEGG pathway ssd00511
Class: Metabolism > Glycan biosynthesis and metabolism
